Organism: Physcomitrium patens
Source: MapMan bin assignment (MapMan store resource 542)

DCMP deaminase (1):
pp3c2_32260v3.1

Deoxyuridine triphosphatase (1):
pp3c16_25660v3.1

Deoxyguanidine triphosphatase (1):
pp3c17_2920v3.1

MapMan bin: Nucleotide metabolism > deoxynucleotides > catabolism
Identifier: 6.3.3
Parent bin: Nucleotide metabolism > deoxynucleotides
Child terms with annotated genes: Nucleotide metabolism > deoxynucleotides > catabolism > dCMP deaminase (1); Nucleotide metabolism > deoxynucleotides > catabolism > deoxyuridine triphosphatase (DUT) (1); Nucleotide metabolism > deoxynucleotides > catabolism > deoxyguanidine triphosphatase (VEN4) (1)
